# Histidine metabolism - Venatoribacter cucullus
KEGG pathway vcw00340
Organism: Venatoribacter cucullus (Prokaryotes > Bacteria > other Gammaproteobacteria > Venatoribacter)
Genes are placed on KEGG's reference pathway by orthology. The organism may not use every step.
Class: Metabolism > Amino acid metabolism

Histidine biosynthesis, PRPP => histidine (module M00026, complete in this genome):
Step 1: 5-Phospho-alpha-D-ribose 1-diphosphate <=> 1-(5-Phospho-D-ribosyl)-ATP. 1-(5-Phospho-D-ribosyl)-ATP + Diphosphate <=> ATP + 5-Phospho-alpha-D-ribose 1-diphosphate (R01071, EC 2.4.2.17). Catalysed by ATP phosphoribosyltransferase: GJQ55_11120; ATP phosphoribosyltransferase regulatory subunit: GJQ55_01865.
Step 2: 1-(5-Phospho-D-ribosyl)-ATP => Phosphoribosyl-AMP. 1-(5-Phospho-D-ribosyl)-ATP + H2O <=> Phosphoribosyl-AMP + Diphosphate (R04035, EC 3.6.1.31). Catalysed by phosphoribosyl-ATP pyrophosphohydrolase: GJQ55_00800.
Step 3: Phosphoribosyl-AMP => 5-(5-Phospho-D-ribosylaminoformimino)-1-(5-phosphoribosyl)-imidazole-4-carboxamide. Phosphoribosyl-AMP + H2O <=> 5-(5-Phospho-D-ribosylaminoformimino)-1-(5-phosphoribosyl)-imidazole-4-carboxamide (R04037, EC 3.5.4.19). Catalysed by phosphoribosyl-AMP cyclohydrolase: hisI (GJQ55_00805).
Step 4: 5-(5-Phospho-D-ribosylaminoformimino)-1-(5-phosphoribosyl)-imidazole-4-carboxamide <=> N-(5'-Phospho-D-1'-ribulosylformimino)-5-amino-1-(5''-phospho-D-ribosyl)-4-imidazolecarboxamide (R04640, EC 5.3.1.16). Catalysed by phosphoribosylformimino-5-aminoimidazole carboxamide ribotide isomerase: hisA (GJQ55_11900).
Step 5: N-(5'-Phospho-D-1'-ribulosylformimino)-5-amino-1-(5''-phospho-D-ribosyl)-4-imidazolecarboxamide => D-erythro-1-(Imidazol-4-yl)glycerol 3-phosphate. N-(5'-Phospho-D-1'-ribulosylformimino)-5-amino-1-(5''-phospho-D-ribosyl)-4-imidazolecarboxamide + L-Glutamine <=> D-erythro-1-(Imidazol-4-yl)glycerol 3-phosphate + 1-(5'-Phosphoribosyl)-5-amino-4-imidazolecarboxamide + L-Glutamate (R04558, EC 4.3.2.10). Catalysed by imidazole glycerol-phosphate synthase subunit HisF: hisF (GJQ55_11895); imidazole glycerol-phosphate synthase subunit HisH: hisH (GJQ55_11905).
Step 6: D-erythro-1-(Imidazol-4-yl)glycerol 3-phosphate => 3-(Imidazol-4-yl)-2-oxopropyl phosphate. D-erythro-1-(Imidazol-4-yl)glycerol 3-phosphate <=> 3-(Imidazol-4-yl)-2-oxopropyl phosphate + H2O (R03457, EC 4.2.1.19). Catalysed by imidazoleglycerol-phosphate dehydratase: hisB (GJQ55_11910).
Step 7: 3-(Imidazol-4-yl)-2-oxopropyl phosphate <=> L-Histidinol phosphate. L-Histidinol phosphate + 2-Oxoglutarate <=> 3-(Imidazol-4-yl)-2-oxopropyl phosphate + L-Glutamate (R03243, EC 2.6.1.9). Catalysed by histidinol-phosphate aminotransferase: GJQ55_11110, GJQ55_04960.
Step 8: L-Histidinol phosphate => L-Histidinol. Reaction R03013. No gene is listed for this step.
Step 9: L-Histidinol => L-Histidinal. L-Histidinol + NAD+ <=> L-Histidinal + NADH + H+ (R03012, EC 1.1.1.23). Catalysed by histidinol dehydrogenase: hisD (GJQ55_11115).
Step 10: L-Histidinal => L-Histidine. L-Histidinal + H2O + NAD+ <=> L-Histidine + NADH + H+ (R01163, EC 1.1.1.23). Catalysed by histidinol dehydrogenase: hisD.

Modules complete in this genome:
  Histidine biosynthesis, PRPP => histidine (M00026)
